DNA replication in Actinoplanes octamycinicus

Class: Genetic information processing. Proteins placed by automatic annotation (unreviewed entries).

Member: ribonucleoside-diphosphate reductase (EC 1.17.4.1). Genes: BJY16_002147 (A0A7W7GUR8), BJY16_002146 (A0A7W7GUX7)
  a 2'-deoxyribonucleoside 5'-diphosphate + [thioredoxin]-disulfide + H2O = a ribonucleoside 5'-diphosphate + [thioredoxin]-dithiol [RHEA:23252]
